Myo-inositol biosynthesis in Eudromia elegans

Class: Polyol metabolism. Proteins placed by automatic annotation (unreviewed entries).

Sub-pathway: myo-inositol from D-glucose 6-phosphate
Step 2 of 2: inositol-phosphate phosphatase (EC 3.1.3.25). Genes: Impa2 (EUDELE_R11930, A0A7K7UWS4)
  a myo-inositol phosphate + H2O = myo-inositol + phosphate [RHEA:24056]

Not placed at a step:
Other members. Genes: Impa1 (EUDELE_R01796, A0A7K7UX21)
